# Carbohydrate metabolism > starch metabolism > biosynthesis > starch synthase activities > starch synthase (SS5)

Organism: Durio zibethinus
Source: MapMan bin assignment (PLAZA 5.0)

Genes assigned to this bin (1):
- Duzib147G0116

Identifier: 3.2.2.4.5
Parent bin: Carbohydrate metabolism > starch metabolism > biosynthesis > starch synthase activities
